Hydrogen sulfide biosynthesis in Cladophialophora carrionii

Class: Sulfur metabolism. Proteins placed by automatic annotation (unreviewed entries).

Sub-pathway: sulfite from sulfate
Step 1 of 3: sulfate adenylyltransferase (EC 2.7.7.4); adenylyl-sulfate kinase (EC 2.7.1.25). Genes: met3 (CLCR_08332, A0A1C1CT14)
  sulfate + ATP + H(+) = adenosine 5'-phosphosulfate + diphosphate [RHEA:18133]
  adenosine 5'-phosphosulfate + ATP = 3'-phosphoadenylyl sulfate + ADP + H(+) [RHEA:24152]
Step 2 of 3: adenylyl-sulfate kinase (EC 2.7.1.25). Genes: CLCR_08860 (A0A1C1CU48)
  adenosine 5'-phosphosulfate + ATP = 3'-phosphoadenylyl sulfate + ADP + H(+) [RHEA:24152]
